Thiamine biosynthesis in Caballeronia insecticola RPE64

Genome GCF_000402035.1 (Betaproteobacteria); 7 of 11 orthologous groups present.

- ThiC, 4-amino-2-methyl-5-hydroxymethylpyrimidine (HMP) synthase ThiC (COG0422; EC 4.1.99.17): BRPE64_RS04685 (WP_016344881.1, 643 aa)
  5-amino-1-(5-phospho-beta-D-ribosyl)imidazole + S-adenosyl-L-methionine = 4-amino-2-methyl-5-(phosphooxymethyl)pyrimidine + CO + 5'-deoxyadenosine + formate + L-methionine + 3 H(+)
- ThiD, Hydroxymethylpyrimidine/phosphomethylpyrimidine kinase (COG0351; EC 2.7.1.49;EC 2.7.4.7): BRPE64_RS05600 (WP_016345071.1, 270 aa), BRPE64_RS10650 (WP_044042152.1, 291 aa)
  4-amino-5-hydroxymethyl-2-methylpyrimidine + ATP = 4-amino-2-methyl-5-(phosphooxymethyl)pyrimidine + ADP + H(+); 4-amino-2-methyl-5-(phosphooxymethyl)pyrimidine + ATP = 4-amino-2-methyl-5-(diphosphooxymethyl)pyrimidine + ADP
- ThiS, Sulfur carrier protein ThiS (COG2104): BRPE64_RS12145 (WP_016346423.1, 65 aa)
- ThiE, Thiamine monophosphate synthase (COG0352; EC 2.5.1.3): BRPE64_RS05605 (WP_016345072.1, 215 aa), BRPE64_RS32320 (WP_084675739.1, 364 aa)
  (1) 2-[(2R,5Z)-2-carboxy-4-methylthiazol-5(2H)-ylidene]ethyl phosphate + 4-amino-2-methyl-5-(diphosphooxymethyl)pyrimidine + 2 H(+) = thiamine phosphate + CO2 + diphosphate. (2) 2-(2-carboxy-4-methylthiazol-5-yl)ethyl phosphate + 4-amino-2-methyl-5-(diphosphooxymethyl)pyrimidine + 2 H(+) = thiamine phosphate + CO2 + diphosphate. (3) 4-methyl-5-(2-phosphooxyethyl)-thiazole + 4-amino-2-methyl-5-(diphosphooxymethyl)pyrimidine + H(+) = thiamine phosphate + diphosphate
- ThiG, Thiazole synthase ThiGH, ThiG subunit (COG2022; EC 2.8.1.10): BRPE64_RS12140 (WP_016346422.1, 268 aa)
  [ThiS sulfur-carrier protein]-C-terminal-Gly-aminoethanethioate + 2-iminoacetate + 1-deoxy-D-xylulose 5-phosphate = [ThiS sulfur-carrier protein]-C-terminal Gly-Gly + 2-[(2R,5Z)-2-carboxy-4-methylthiazol-5(2H)-ylidene]ethyl phosphate + 2 H2O + H(+)
- ThiL, Thiamine monophosphate kinase (COG0611; EC 2.7.4.16): BRPE64_RS11270 (WP_016346246.1, 332 aa)
  thiamine phosphate + ATP = thiamine diphosphate + ADP
- ThiM, Hydroxyethylthiazole kinase (COG2145; EC 2.7.1.50): BRPE64_RS05610 (WP_016345073.1, 271 aa)
  5-(2-hydroxyethyl)-4-methylthiazole + ATP = 4-methyl-5-(2-phosphooxyethyl)-thiazole + ADP + H(+)
Not found in this genome: ThiI (COG0301), ThiH (COG1060), ThiN (COG1564), ThiR (COG1992)
